L-methionine biosynthesis via de novo pathway in Sharpea porci

Class: Amino-acid biosynthesis. Proteins placed by automatic annotation (unreviewed entries).

Sub-pathway: L-homoserine from L-aspartate
Step 1 of 3: aspartate kinase (EC 2.7.2.4). Genes: FYJ79_07495 (A0A844FUM7), FYJ79_09515 (A0A844FV40), FYJ79_09230 (A0A844FWQ5)
  L-aspartate + ATP = 4-phospho-L-aspartate + ADP [RHEA:23776]
Step 3 of 3: homoserine dehydrogenase (EC 1.1.1.3). Genes: FYJ79_07490 (A0A844FUS7)
  L-homoserine + NADP(+) = L-aspartate 4-semialdehyde + NADPH + H(+) [RHEA:15761]

Sub-pathway: L-methionine from L-homocysteine (MetH route)
Step 1 of 1: methionine synthase (EC 2.1.1.13). Genes: FYJ79_00845 (A0A844FQH7)
  (6S)-5-methyl-5,6,7,8-tetrahydrofolate + L-homocysteine = (6S)-5,6,7,8-tetrahydrofolate + L-methionine [RHEA:11172]

Sub-pathway: O-acetyl-L-homoserine from L-homoserine
Step 1 of 1: homoserine O-acetyltransferase (EC 2.3.1.31). Genes: metA (FYJ79_04005, A0A844FS57)
  L-homoserine + acetyl-CoA = O-acetyl-L-homoserine + CoA [RHEA:13701]
